One subsystem of EMBL GEMs Geodermatophilus amargosae DSM 46136, a genome-scale metabolic model of Geodermatophilus amargosae DSM 46136: 3 reactions and 10 genes.
The model file names no subsystems; reactions are grouped by the subsystem or pathway that their identifiers have in BiGG, VMH, KEGG or MetaCyc, so a group may be only a fragment of its pathway.

1. Acetyl-CoA synthase (propionate), EC 6.2.1.17
   ATP + CoA + Propionate (n-C3:0) => AMP + Propanoyl-CoA + Diphosphate  (cytosol)
   Genes: WP_093577683.1 or WP_093579299.1 or WP_093579366.1

2. Propionyl-CoA carboxylase, EC 6.4.1.3
   ATP + Bicarbonate + Propanoyl-CoA => ADP + H+ + (S)-Methylmalonyl-CoA + Phosphate  (cytosol)
   Genes: (WP_093578071.1 and WP_093581541.1) or (WP_093579255.1 and WP_093581539.1) or (WP_093579368.1 and WP_093583548.1) or (WP_093581539.1 and WP_093581541.1)

3. (S)-Methylmalonate semialdehyde:NAD+ oxidoreductase (CoA-propanoylating), EC 1.2.1.27
   CoA + NAD+ + (S)-Methylmalonate semialdehyde => CO2 + NADH + Propanoyl-CoA  (cytosol)
   Genes: WP_093581702.1

Genes: WP_093577683.1, WP_093579299.1, WP_093579366.1, WP_093581702.1, WP_093578071.1, WP_093581541.1, WP_093579255.1, WP_093581539.1, WP_093579368.1, WP_093583548.1

Subsystem: Propanoate metabolism